D-Amino acid metabolism - Aeromicrobium senzhongii
KEGG pathway asez00470
Organism: Aeromicrobium senzhongii (Prokaryotes > Bacteria > Actinomycetota > Aeromicrobium)
Projected from a reference pathway through KEGG orthologs, so not all of it need apply to this organism.
Class: Metabolism > Metabolism of other amino acids

[Reactions]
- D-Arginine => 5-Guanidino-2-oxopentanoate. D-Arginine + Acceptor + H2O <=> 5-Guanidino-2-oxopentanoate + Ammonia + Reduced acceptor (R11018, EC 1.4.99.6). Catalysed by D-arginine dehydrogenase: H9L21_12045.
- L-Alanine <=> D-Alanine (R00401, EC 5.1.1.1). Catalysed by alanine racemase: alr (H9L21_02965).
- D-Alanine => D-Alanyl-D-alanine. ATP + 2 D-Alanine <=> ADP + Orthophosphate + D-Alanyl-D-alanine (R01150, EC 6.3.2.4). Catalysed by D-alanine-D-alanine ligase: H9L21_05240.
- D-Glutamine => D-Glutamate. D-Glutamine + H2O <=> D-Glutamate + Ammonia (R01579, EC 3.5.1.2). Catalysed by glutaminase: glsA (H9L21_07565), H9L21_11380.
- D-Glutamate => UDP-N-acetylmuramoyl-L-alanyl-D-glutamate. ATP + UDP-N-acetylmuramoyl-L-alanine + D-Glutamate <=> ADP + Orthophosphate + UDP-N-acetylmuramoyl-L-alanyl-D-glutamate (R02783, EC 6.3.2.9). Catalysed by UDP-N-acetylmuramoylalanine--D-glutamate ligase: H9L21_06005.
- L-Glutamate <=> D-Glutamate (R00260, EC 5.1.1.3). Catalysed by glutamate racemase: H9L21_11915.
- LL-2,6-Diaminoheptanedioate <=> meso-2,6-Diaminoheptanedioate (R02735, EC 5.1.1.7). Catalysed by diaminopimelate epimerase: H9L21_06240.
- meso-2,6-Diaminoheptanedioate => L-Lysine. meso-2,6-Diaminoheptanedioate <=> L-Lysine + CO2 (R00451, EC 4.1.1.20). Catalysed by diaminopimelate decarboxylase: lysA (H9L21_10530).
